AGORA2 Odoribacter splanchnicus ERR2230125: Inositol phosphate metabolism
Organism: Odoribacter splanchnicus ERR2230125
3 reactions and 1 gene.
Reactions are grouped by the subsystem they have in other AGORA2 strains.

1. Myo-Inositol 1-Phosphatase, EC 3.1.3.25
   H2O + 1D-myo-inositol 1-phosphate(2-) => myo-inositol + phosphate  (cytoplasm)
   Genes: ERR2230125.contigs.RAST.CDS.2335
   Rhea 27673; KEGG R01185; MetaNetX MNXR101570

2. Myo-Inositol 3-Phosphatase, EC 3.1.3.25
   H2O + 1D-myo-inositol 3-phosphate(2-) => myo-inositol + phosphate  (cytoplasm)
   Genes: ERR2230125.contigs.RAST.CDS.2335
   Rhea 30742; KEGG R01187; MetaNetX MNXR101574

3. Myo-Inositol 4-Phosphatase, EC 3.1.3.25
   H2O + 1D-myo-inositol 4-phosphate(2-) => myo-inositol + phosphate  (cytoplasm)
   Genes: ERR2230125.contigs.RAST.CDS.2335
   Rhea 30738; KEGG R01186; MetaNetX MNXR101579